Glycerophospholipid metabolism - Choristoneura fumiferana (eastern spruce budworm)
KEGG pathway cfum00564
Organism: Choristoneura fumiferana (eastern spruce budworm) (Eukaryotes > Animals > Insects > Lepidoptera)
The steps and any description are KEGG's general ones. This genome's genes are matched to them by orthology.
Only part of this genome's gene assignments is listed here.
Class: Metabolism > Lipid metabolism

## Phosphatidylcholine (PC) biosynthesis, choline => PC (module M00090, complete in this genome)
Step 1: Choline => Choline phosphate. ATP + Choline <=> ADP + Choline phosphate (R01021, EC 2.7.1.32). Catalysed by choline/ethanolamine kinase: 141443741.
Step 2: Choline phosphate => CDP-choline. CTP + Choline phosphate <=> Diphosphate + CDP-choline (R01890, EC 2.7.7.15). Catalysed by choline-phosphate cytidylyltransferase: 141430083.
Step 3: CDP-choline => Phosphatidylcholine. CDP-choline + 1,2-Diacyl-sn-glycerol <=> CMP + Phosphatidylcholine (R01321, EC 2.7.8.2). Catalysed by choline/ethanolamine phosphotransferase: bbc (141445337).

## Phosphatidylethanolamine (PE) biosynthesis, ethanolamine => PE (module M00092, complete in this genome)
Step 1: Ethanolamine => Ethanolamine phosphate. ATP + Ethanolamine <=> ADP + Ethanolamine phosphate (R01468, EC 2.7.1.82). Catalysed by ethanolamine kinase: eas (141442767); choline/ethanolamine kinase: 141443741.
Step 2: Ethanolamine phosphate => CDP-ethanolamine. Reaction R02038.
Step 3: CDP-ethanolamine => Phosphatidylethanolamine. CDP-ethanolamine + 1,2-Diacyl-sn-glycerol <=> CMP + Phosphatidylethanolamine (R02057, EC 2.7.8.1). Catalysed by choline/ethanolamine phosphotransferase: bbc.

## Phosphatidylethanolamine (PE) biosynthesis, PA => PS => PE (module M00093, partly present)
Step 1: Phosphatidate => CDP-diacylglycerol. CTP + Phosphatidate <=> Diphosphate + CDP-diacylglycerol (R01799, EC 2.7.7.41). Catalysed by phosphatidate cytidylyltransferase: Cds (141433558).
Step 2: CDP-diacylglycerol => Phosphatidylserine. Reaction R01800.
Step 3: Phosphatidylserine => Phosphatidylethanolamine. Phosphatidylserine <=> Phosphatidylethanolamine + CO2 (R02055, EC 4.1.1.65). Catalysed by phosphatidylserine decarboxylase: Pisd (141444803).

## Further reactions
* Choline => Acetylcholine. Acetyl-CoA + Choline <=> CoA + Acetylcholine (R01023, EC 2.3.1.6). Catalysed by choline O-acetyltransferase: ChAT (141434294).
* Acetylcholine => Choline. Acetylcholine + H2O <=> Choline + Acetate (R01026, EC 3.1.1.7). Catalysed by acetylcholinesterase: 141436376, 141436377, 141436378.
* Phosphatidylcholine => Phosphatidate. Phosphatidylcholine + H2O <=> Phosphatidate + Choline (R01310, EC 3.1.4.4). Catalysed by phospholipase D1/2: Pld (141445668); phospholipase D3/4: 141436136.
* Phosphatidate => 1,2-Diacyl-sn-glycerol. Phosphatidate + H2O <=> 1,2-Diacyl-sn-glycerol + Orthophosphate (R02239, EC 3.1.3.4). Catalysed by phospholipid phosphatase: 141434924, 141435276, 141435294; phosphatidate phosphatase LPIN: Lpin (141438296).
* 1,2-Diacyl-sn-glycerol => Phosphatidate. ATP + 1,2-Diacyl-sn-glycerol <=> ADP + Phosphatidate (R02240, EC 2.7.1.107). Catalysed by diacylglycerol kinase (ATP): 141426079, Dgkepsilon (141429052), 141434221, Dgk (141443335), rdgA (141445476).
* Phosphatidylcholine => 1-Acyl-sn-glycero-3-phosphocholine. Phosphatidylcholine + H2O <=> 1-Acyl-sn-glycero-3-phosphocholine + Fatty acid (R01315, EC 3.1.1.4). Catalysed by secretory phospholipase A2: 141430797; phospholipase B1, membrane-associated: 141427240; calcium-independent phospholipase A2: iPLA2-VIA (141430207).
* 1-Acyl-sn-glycero-3-phosphocholine => Phosphatidylcholine. Acyl-CoA + 1-Acyl-sn-glycero-3-phosphocholine <=> CoA + Phosphatidylcholine (R01318, EC 2.3.1.23). Catalysed by lysophosphatidylcholine acyltransferase / lyso-PAF acetyltransferase: LPCAT (141430123); lysophospholipid acyltransferase 5: nes (141433603).
* 1-Acyl-sn-glycero-3-phosphocholine => sn-Glycero-3-phosphocholine. 1-Acyl-sn-glycero-3-phosphocholine + H2O <=> sn-Glycero-3-phosphocholine + Fatty acid (R02746, EC 3.1.1.5). Catalysed by lysophospholipase III: 141426916; phospholipase B1, membrane-associated: 141427240; lysophospholipid hydrolase: sws (141439629).
* sn-Glycero-3-phosphocholine => sn-Glycerol 3-phosphate + Choline. sn-Glycero-3-phosphocholine + H2O <=> Choline + sn-Glycerol 3-phosphate (R01030, EC 3.1.4.2). Catalysed by glycerophosphocholine phosphodiesterase GPCPD1: 141426538.
* sn-Glycerol 3-phosphate <=> Glycerone phosphate. sn-Glycerol 3-phosphate + NAD+ <=> Glycerone phosphate + NADH + H+ (R00842, EC 1.1.1.8). Catalysed by glycerol-3-phosphate dehydrogenase (NAD+): Gpdh1 (141427488).
* Glycerone phosphate => Acylglycerone phosphate. Acyl-CoA + Glycerone phosphate <=> CoA + Acylglycerone phosphate (R01013, EC 2.3.1.42). Catalysed by glyceronephosphate O-acyltransferase: Dhap-at (141432770).
* 1-Acyl-sn-glycerol 3-phosphate => Phosphatidate. Phosphatidate + CoA <=> 1-Acyl-sn-glycerol 3-phosphate + Acyl-CoA (R02241, EC 2.3.1.51). Catalysed by lysocardiolipin and lysophospholipid acyltransferase: 141436147; lysophospholipid acyltransferase 1/2: oys (141429058); lysophosphatidic acid acyltransferase / lysophosphatidylinositol acyltransferase: 141433432.
* sn-Glycerol 3-phosphate => 1-Acyl-sn-glycerol 3-phosphate. sn-Glycerol 3-phosphate + Acyl-CoA <=> 1-Acyl-sn-glycerol 3-phosphate + CoA (R00851, EC 2.3.1.15). Catalysed by glycerol-3-phosphate O-acyltransferase 1/2: mino (141442207).
* Phosphatidylcholine => Phosphatidylserine. Phosphatidylcholine + L-Serine <=> Phosphatidylserine + Choline (R07377). Catalysed by phosphatidylserine synthase 1: l(3)77CDf (141426583).
* 2-Acyl-sn-glycero-3-phosphocholine => sn-Glycero-3-phosphocholine. 2-Acyl-sn-glycero-3-phosphocholine + H2O <=> sn-Glycero-3-phosphocholine + Fatty acid (R02747, EC 3.1.1.5). Catalysed by lysophospholipase II: 141428567, Apt1 (141430421); phospholipase B1, membrane-associated: 141427240; lysophospholipid hydrolase: sws.
* Phosphatidylethanolamine => Phosphatidate. Phosphatidylethanolamine + H2O <=> Ethanolamine + Phosphatidate (R02051, EC 3.1.4.4). Catalysed by phospholipase D1/2: Pld; phospholipase D3/4: 141436136.
* Phosphatidylethanolamine => Ethanolamine phosphate + 1,2-Diacyl-sn-glycerol. Phosphatidylethanolamine + H2O <=> 1,2-Diacyl-sn-glycerol + Ethanolamine phosphate (R02052, EC 3.1.4.62). Catalysed by sphingomyelin synthase / ceramide phosphoethanolamine synthase / phosphatidylethanolamine phospholipase C: 141445345; ceramide phosphoethanolamine synthase / phosphatidylethanolamine phospholipase C: 141433189.
* Ethanolamine phosphate => Acetaldehyde. Ethanolamine phosphate + H2O <=> Acetaldehyde + Ammonia + Orthophosphate (R00748, EC 4.2.3.2). Catalysed by ethanolamine-phosphate phospho-lyase: 141427458.
* Phosphatidylethanolamine => 1-Acyl-sn-glycero-3-phosphoethanolamine. Phosphatidylethanolamine + H2O <=> 1-Acyl-sn-glycero-3-phosphoethanolamine + Fatty acid (R02053, EC 3.1.1.4). Catalysed by secretory phospholipase A2: 141430797; phospholipase B1, membrane-associated: 141427240; calcium-independent phospholipase A2: iPLA2-VIA.
* 1-Acyl-sn-glycero-3-phosphoethanolamine => sn-Glycero-3-phosphoethanolamine. 1-Acyl-sn-glycero-3-phosphoethanolamine + H2O <=> Fatty acid + sn-Glycero-3-phosphoethanolamine (R03416, EC 3.1.1.5). Catalysed by phospholipase B1, membrane-associated: 141427240; lysophospholipid hydrolase: sws.
* sn-Glycero-3-phosphoethanolamine => Ethanolamine + sn-Glycerol 3-phosphate. sn-Glycero-3-phosphoethanolamine + H2O <=> Ethanolamine + sn-Glycerol 3-phosphate (R01470, EC 3.1.4.2). Catalysed by glycerophosphocholine phosphodiesterase GPCPD1: 141426538.
* 1-Acyl-sn-glycero-3-phosphoethanolamine => Phosphatidylethanolamine. Phosphatidylethanolamine + CoA <=> 1-Acyl-sn-glycero-3-phosphoethanolamine + Acyl-CoA (R04480, EC 2.3.1.23). Catalysed by lysophospholipid acyltransferase 5: nes; lysophospholipid acyltransferase 1/2: oys.
* 2-Acyl-sn-glycero-3-phosphoethanolamine => sn-Glycero-3-phosphoethanolamine. 2-Acyl-sn-glycero-3-phosphoethanolamine + H2O <=> Fatty acid + sn-Glycero-3-phosphoethanolamine (R03417, EC 3.1.1.5). Catalysed by lysophospholipase II: 141428567, Apt1; phospholipase B1, membrane-associated: 141427240; lysophospholipid hydrolase: sws.
* CDP-diacylglycerol => Phosphatidylglycerophosphate. CDP-diacylglycerol + sn-Glycerol 3-phosphate <=> CMP + Phosphatidylglycerophosphate (R01801, EC 2.7.8.5). Catalysed by CDP-diacylglycerol---glycerol-3-phosphate 3-phosphatidyltransferase: PGS1 (141429123).
* CDP-diacylglycerol + Phosphatidylglycerol => Cardiolipin. Phosphatidylglycerol + CDP-diacylglycerol <=> Cardiolipin + CMP (R02030, EC 2.7.8.41). Catalysed by cardiolipin synthase (CMP-forming): CLS (141432720).
* Monolysocardiolipin => Cardiolipin. Acyl-CoA + Monolysocardiolipin <=> CoA + Cardiolipin (R09037, EC 2.3.1.-). Catalysed by monolysocardiolipin acyltransferase: Taz (141435391); lysocardiolipin and lysophospholipid acyltransferase: 141436147.
* CDP-diacylglycerol => 1-Phosphatidyl-D-myo-inositol. CDP-diacylglycerol + myo-Inositol <=> CMP + 1-Phosphatidyl-D-myo-inositol (R01802, EC 2.7.8.11). Catalysed by CDP-diacylglycerol--inositol 3-phosphatidyltransferase: Pis (141431260).
* 1-Acylglycerophosphoinositol => 1-Phosphatidyl-D-myo-inositol. Acyl-CoA + 1-Acylglycerophosphoinositol <=> CoA + 1-Phosphatidyl-D-myo-inositol (R09034, EC 2.3.1.-). Catalysed by lysocardiolipin and lysophospholipid acyltransferase: 141436147; lysophospholipid acyltransferase 7: frj (141428993), 141437061; lysophosphatidic acid acyltransferase / lysophosphatidylinositol acyltransferase: 141433432.
* 1-Acyl-sn-glycero-3-phosphoserine => Phosphatidylserine. Acyl-CoA + 1-Acyl-sn-glycero-3-phosphoserine <=> CoA + Phosphatidylserine (R09035, EC 2.3.1.-). Catalysed by lysophospholipid acyltransferase 5: nes; lysophospholipid acyltransferase 1/2: oys.
* 1-Acyl-sn-glycero-3-phosphoglycerol => Phosphatidylglycerol. Acyl-CoA + 1-Acyl-sn-glycero-3-phosphoglycerol <=> CoA + Phosphatidylglycerol (R09036, EC 2.3.1.-). Catalysed by lysophosphatidylcholine acyltransferase / lyso-PAF acetyltransferase: LPCAT; lysocardiolipin and lysophospholipid acyltransferase: 141436147.

## Modules complete in this genome
* Phosphatidylcholine (PC) biosynthesis, choline => PC (M00090)
* Phosphatidylethanolamine (PE) biosynthesis, ethanolamine => PE (M00092)
